IMP biosynthesis via de novo pathway in Gordonia namibiensis NBRC 108229

Class: Purine metabolism. Proteins placed by automatic annotation (unreviewed entries).

Sub-pathway: IMP from 5-formamido-1-(5-phospho-D-ribosyl)imidazole-4-carboxamide
Step 1 of 1: IMP cyclohydrolase (EC 3.5.4.10); phosphoribosylaminoimidazolecarboxamide formyltransferase (EC 2.1.2.3). Genes: purH (GONAM_30_00170, K6XB29)
  IMP + H2O = 5-formamido-1-(5-phospho-D-ribosyl)imidazole-4-carboxamide [RHEA:18445]
  (6R)-10-formyltetrahydrofolate + 5-amino-1-(5-phospho-beta-D-ribosyl)imidazole-4-carboxamide = 5-formamido-1-(5-phospho-D-ribosyl)imidazole-4-carboxamide + (6S)-5,6,7,8-tetrahydrofolate [RHEA:22192]

Sub-pathway: N(1)-(5-phospho-D-ribosyl)glycinamide from 5-phospho-alpha-D-ribose 1-diphosphate
Step 1 of 2: amidophosphoribosyltransferase (EC 2.4.2.14). Genes: purF (GONAM_07_00100, K6XJQ6)
  5-phospho-beta-D-ribosylamine + L-glutamate + diphosphate = 5-phospho-alpha-D-ribose 1-diphosphate + L-glutamine + H2O [RHEA:14905]
Step 2 of 2: phosphoribosylamine--glycine ligase (EC 6.3.4.13). Genes: purD (GONAM_22_00080, K6X9G4)
  5-phospho-beta-D-ribosylamine + glycine + ATP = N(1)-(5-phospho-beta-D-ribosyl)glycinamide + ADP + phosphate + H(+) [RHEA:17453]

Sub-pathway: N(2)-formyl-N(1)-(5-phospho-D-ribosyl)glycinamide from N(1)-(5-phospho-D-ribosyl)glycinamide (10-formyl THF route)
Step 1 of 1: phosphoribosylglycinamide formyltransferase 1 (EC 2.1.2.2). Genes: purN (GONAM_30_00180, K6VZB3)
  N(1)-(5-phospho-beta-D-ribosyl)glycinamide + (6R)-10-formyltetrahydrofolate = N(2)-formyl-N(1)-(5-phospho-beta-D-ribosyl)glycinamide + (6S)-5,6,7,8-tetrahydrofolate + H(+) [RHEA:15053]

Sub-pathway: 5-amino-1-(5-phospho-D-ribosyl)imidazole from N(2)-formyl-N(1)-(5-phospho-D-ribosyl)glycinamide
Step 1 of 2: phosphoribosylformylglycinamidine synthase (EC 6.3.5.3). Genes: purS (GONAM_21_00050, K6WNM4), purL (GONAM_07_00180, K6X3Y6)
  N(2)-formyl-N(1)-(5-phospho-beta-D-ribosyl)glycinamide + L-glutamine + ATP + H2O = 2-formamido-N(1)-(5-O-phospho-beta-D-ribosyl)acetamidine + L-glutamate + ADP + phosphate + H(+) [RHEA:17129]
Step 1 of 2: phosphoribosylformylglycinamidine synthase (EC 6.3.5.3); glutaminase (EC 3.5.1.2). Genes: purQ (GONAM_21_00040, K6XQA1)
  N(2)-formyl-N(1)-(5-phospho-beta-D-ribosyl)glycinamide + L-glutamine + ATP + H2O = 2-formamido-N(1)-(5-O-phospho-beta-D-ribosyl)acetamidine + L-glutamate + ADP + phosphate + H(+) [RHEA:17129]
  L-glutamine + H2O = L-glutamate + NH4(+) [RHEA:15889]
Step 2 of 2: phosphoribosylformylglycinamidine cyclo-ligase (EC 6.3.3.1). Genes: purM (GONAM_07_00090, K6VS87)
  2-formamido-N(1)-(5-O-phospho-beta-D-ribosyl)acetamidine + ATP = 5-amino-1-(5-phospho-beta-D-ribosyl)imidazole + ADP + phosphate + H(+) [RHEA:23032]

Sub-pathway: 5-amino-1-(5-phospho-D-ribosyl)imidazole-4-carboxylate from 5-amino-1-(5-phospho-D-ribosyl)imidazole (N5-CAIR route)
Step 1 of 2: 5-(carboxyamino)imidazole ribonucleotide synthase (EC 6.3.4.18). Genes: purK (GONAM_10_00860, K6WJS1)
  5-amino-1-(5-phospho-beta-D-ribosyl)imidazole + hydrogencarbonate + ATP = 5-carboxyamino-1-(5-phospho-D-ribosyl)imidazole + ADP + phosphate + 2 H(+) [RHEA:19317]
Step 2 of 2: 5-(carboxyamino)imidazole ribonucleotide mutase (EC 5.4.99.18). Genes: purE (GONAM_10_00850, K6XL79)
  5-carboxyamino-1-(5-phospho-D-ribosyl)imidazole + H(+) = 5-amino-1-(5-phospho-D-ribosyl)imidazole-4-carboxylate [RHEA:13193]

Sub-pathway: 5-amino-1-(5-phospho-D-ribosyl)imidazole-4-carboxamide from 5-amino-1-(5-phospho-D-ribosyl)imidazole-4-carboxylate
Step 1 of 2: phosphoribosylaminoimidazolesuccinocarboxamide synthase (EC 6.3.2.6). Genes: purC (GONAM_21_00140, K6XQB1)
  5-amino-1-(5-phospho-D-ribosyl)imidazole-4-carboxylate + L-aspartate + ATP = (2S)-2-[5-amino-1-(5-phospho-beta-D-ribosyl)imidazole-4-carboxamido]succinate + ADP + phosphate + 2 H(+) [RHEA:22628]
Step 2 of 2: adenylosuccinate lyase (EC 4.3.2.2). Genes: purB (GONAM_22_00010, K6X4L5)
  N(6)-(1,2-dicarboxyethyl)-AMP = fumarate + AMP [RHEA:16853]
  (2S)-2-[5-amino-1-(5-phospho-beta-D-ribosyl)imidazole-4-carboxamido]succinate = 5-amino-1-(5-phospho-beta-D-ribosyl)imidazole-4-carboxamide + fumarate [RHEA:23920]

Sub-pathway: formate from 10-formyl-5,6,7,8-tetrahydrofolate
Step 1 of 1: formyltetrahydrofolate deformylase (EC 3.5.1.10). Genes: purU (GONAM_22_00370, K6X4Q0)
  (6R)-10-formyltetrahydrofolate + H2O = (6S)-5,6,7,8-tetrahydrofolate + formate + H(+) [RHEA:19833]
